L-leucine degradation in Ploceus nigricollis

Class: Amino-acid degradation. Proteins placed by automatic annotation (unreviewed entries).

Sub-pathway: (S)-3-hydroxy-3-methylglutaryl-CoA from 3-isovaleryl-CoA
Step 1 of 3: isovaleryl-CoA dehydrogenase (EC 1.3.8.4); short-chain acyl-CoA dehydrogenase (EC 1.3.8.1). Genes: Ivd (PLONIG_R04904, A0A7L0YXH1)
  3-methylbutanoyl-CoA + oxidized [electron-transfer flavoprotein] + H(+) = 3-methylbut-2-enoyl-CoA + reduced [electron-transfer flavoprotein] [RHEA:12276]
  pentanoyl-CoA + oxidized [electron-transfer flavoprotein] + H(+) = (2E)-pentenoyl-CoA + reduced [electron-transfer flavoprotein] [RHEA:43456]
  hexanoyl-CoA + oxidized [electron-transfer flavoprotein] + H(+) = (2E)-hexenoyl-CoA + reduced [electron-transfer flavoprotein] [RHEA:43464]
  butanoyl-CoA + oxidized [electron-transfer flavoprotein] + H(+) = (2E)-butenoyl-CoA + reduced [electron-transfer flavoprotein] [RHEA:24004]
Step 2 of 3: methylcrotonoyl-CoA carboxylase (EC 6.4.1.4). Genes: Mccc2 (PLONIG_R13736, A0A7L0YNP4), PLONIG_R07355 (A0A7L0ZBC3)
  3-methylbut-2-enoyl-CoA + hydrogencarbonate + ATP = 3-methyl-(2E)-glutaconyl-CoA + ADP + phosphate + H(+) [RHEA:13589]
